Organism: Hordeum vulgare subsp. vulgare
Source: BarleyCyc enzyme list, placed on PMN pathways by enzyme name (computationally predicted pathway/genome database)

Reactions in order:
1. H+ + 2 pyruvate => (S)-2-acetolactate + CO2 (EC 2.2.1.6)
   enzyme: acetolactate synthase, encoded by HORVU.MOREX.r3.6HG0593330, HORVU.MOREX.r3.4HG0343790, HORVU.MOREX.r3.6HG0611290
2. (S)-2-acetolactate + NADPH + H+ => (2R)-2,3-dihydroxy-3-methylbutanoate + NADP+ (EC 1.1.1.86)
   enzyme: (2R)-2,3-dihydroxy-3-methylbutanoate:NADP+ oxidoreductase (isomerizing), encoded by HORVU.MOREX.r3.1HG0090780
3. (2R)-2,3-dihydroxy-3-methylbutanoate => 3-methyl-2-oxobutanoate + H2O (EC 4.2.1.9)
   enzyme: 2,3-dihydroxy-isovalerate dehydratase, encoded by HORVU.MOREX.r3.7HG0689590
4. L-glutamate + 3-methyl-2-oxobutanoate <=> L-valine + 2-oxoglutarate (EC 2.6.1.42)
   no enzyme is linked to this step in the database
5. L-threonine => (Z)-2-aminobutenoate + H2O
   enzyme: threonine deaminase, encoded by HORVU.MOREX.r3.4HG0337460
6. (Z)-2-aminobutenoate => 2-iminobutanoate (spontaneous)
7. 2-iminobutanoate + H2O => 2-oxobutanoate + ammonium (EC 3.5.99.10; spontaneous)
   follows step 5
8. H+ + pyruvate + 2-oxobutanoate => (S)-2-aceto-2-hydroxybutanoate + CO2 (EC 2.2.1.6)
   no enzyme is linked to this step in the database
   follows step 5
9. H+ + (S)-2-aceto-2-hydroxybutanoate + NADPH => (R)-2,3-dihydroxy-3-methylpentanoate + NADP+ (EC 1.1.1.86)
   no enzyme is linked to this step in the database
10. (R)-2,3-dihydroxy-3-methylpentanoate => (3S)-3-methyl-2-oxopentanoate + H2O (EC 4.2.1.9)
   no enzyme is linked to this step in the database
11. L-glutamate + (3S)-3-methyl-2-oxopentanoate => L-isoleucine + 2-oxoglutarate (EC 2.6.1.42)
   no enzyme is linked to this step in the database

Genes (6): HORVU.MOREX.r3.6HG0593330, HORVU.MOREX.r3.4HG0343790, HORVU.MOREX.r3.6HG0611290, HORVU.MOREX.r3.1HG0090780, HORVU.MOREX.r3.7HG0689590, HORVU.MOREX.r3.4HG0337460

Pathway name: superpathway of isoleucine and valine biosynthesis

Identifier: ILE-VAL-PWY
Pathway class: Amino acid families
Sub-pathways: L-isoleucine biosynthesis I (from threonine); L-valine biosynthesis
Evidence in the reference record: computational
